Purine and Pyrimidine Biosynthesis in Flavobacterium caeni CGMCC 1 7031
Subsystem of EMBL GEMs Flavobacterium caeni CGMCC 1 7031, a genome-scale metabolic model of Flavobacterium caeni CGMCC 1 7031. It holds 22 reactions and 21 genes.
The model file names no subsystems; reactions are grouped by the subsystem or pathway that their identifiers have in BiGG, VMH, KEGG or MetaCyc, so a group may be only a fragment of its pathway.

reaction | equation | compartment | EC | gene rule | PMID
ADSS: Adenylosuccinate synthase | L-Aspartate + GTP + IMP => N6-(1,2-Dicarboxyethyl)-AMP + GDP + 2 H+ + Phosphate | cytosol | 6.3.4.4 | WP_091140247.1 | -
ADSL1r: Adenylsuccinate lyase | N6-(1,2-Dicarboxyethyl)-AMP <=> AMP + Fumarate | cytosol | 4.3.2.2 | WP_091144324.1 | -
ADSL2r: Adenylosuccinate lyase | (S)-2-[5-Amino-1-(5-phospho-D-ribosyl)imidazole-4-carboxamido]succinate <=> 5-Amino-1-(5-Phospho-D-ribosyl)imidazole-4-carboxamide + Fumarate | cytosol | 4.3.2.2 | WP_091144324.1 | -
AICART: Phosphoribosylaminoimidazolecarboxamide formyltransferase | 10-Formyltetrahydrofolate + 5-Amino-1-(5-Phospho-D-ribosyl)imidazole-4-carboxamide <=> 5-Formamido-1-(5-phospho-D-ribosyl)imidazole-4-carboxamide + 5,6,7,8-Tetrahydrofolate | cytosol | 2.1.2.3 | WP_091141775.1 | -
IMPC: IMP cyclohydrolase | H2O + IMP <=> 5-Formamido-1-(5-phospho-D-ribosyl)imidazole-4-carboxamide | cytosol | 3.5.4.10 | WP_091141775.1 | -
GARFT: Phosphoribosylglycinamide formyltransferase | 10-Formyltetrahydrofolate + N1-(5-Phospho-D-ribosyl)glycinamide <=> N2-Formyl-N1-(5-phospho-D-ribosyl)glycinamide + H+ + 5,6,7,8-Tetrahydrofolate | cytosol | 2.1.2.2 | WP_091141910.1 or WP_091143242.1 | -
PRFGS: Phosphoribosylformylglycinamidine synthase | ATP + N2-Formyl-N1-(5-phospho-D-ribosyl)glycinamide + L-Glutamine + H2O => ADP + 2-(Formamido)-N1-(5-phospho-D-ribosyl)acetamidine + L-Glutamate + H+ + Phosphate | cytosol | 6.3.5.3 | WP_091140778.1 | -
PRAIS: Phosphoribosylaminoimidazole synthase | ATP + 2-(Formamido)-N1-(5-phospho-D-ribosyl)acetamidine => ADP + 5-amino-1-(5-phospho-D-ribosyl)imidazole + 2 H+ + Phosphate | cytosol | 6.3.3.1 | WP_091145215.1 | -
ASPCT: Aspartate carbamoyltransferase | L-Aspartate + Carbamoyl phosphate => N-Carbamoyl-L-aspartate + H+ + Phosphate | cytosol | 2.1.3.2 | WP_091140868.1 | -
DHORTS: Dihydroorotase | (S)-Dihydroorotate + H2O <=> N-Carbamoyl-L-aspartate + H+ | cytosol | 3.5.2.3 | WP_091141634.1 or WP_091144194.1 | -
CTPS2: CTP synthase (glutamine) | ATP + L-Glutamine + H2O + UTP => ADP + CTP + L-Glutamate + 2 H+ + Phosphate | cytosol | 6.3.4.2 | WP_091145270.1 | -
DHORD2: Dihydoorotic acid dehydrogenase (quinone8) | (S)-Dihydroorotate + Ubiquinone-8 => Orotate + Ubiquinol-8 | cytosol | - | WP_091146496.1 | -
ORPT: Orotate phosphoribosyltransferase | Orotidine 5'-phosphate + Diphosphate <=> Orotate + 5-Phospho-alpha-D-ribose 1-diphosphate | cytosol | 2.4.2.10 | WP_091140830.1 | -
GLUPRT: Glutamine phosphoribosyldiphosphate amidotransferase | L-Glutamine + H2O + 5-Phospho-alpha-D-ribose 1-diphosphate => L-Glutamate + Diphosphate + 5-Phospho-beta-D-ribosylamine | cytosol | 2.4.2.14 | WP_091141922.1 | -
PRAGSr: Phosphoribosylglycinamide synthase | ATP + Glycine + 5-Phospho-beta-D-ribosylamine <=> ADP + N1-(5-Phospho-D-ribosyl)glycinamide + H+ + Phosphate | cytosol | 6.3.4.13 | WP_091144739.1 | -
GART: GAR transformylase-T | ATP + Formate + N1-(5-Phospho-D-ribosyl)glycinamide => ADP + N2-Formyl-N1-(5-phospho-D-ribosyl)glycinamide + H+ + Phosphate | cytosol | 2.1.2.- | WP_091143242.1 | -
DHORD5: Dihydroorotic acid (menaquinone-8) | (S)-Dihydroorotate + Menaquinone 8 => Menaquinol 8 + Orotate | cytosol | - | WP_091146496.1 | -
IMPD: IMP dehydrogenase | H2O + IMP + Nicotinamide adenine dinucleotide => H+ + Nicotinamide adenine dinucleotide - reduced + Xanthosine 5'-phosphate | cytosol | 1.1.1.205 | WP_091141058.1 or WP_091144332.1 | -
GMPS2: GMP synthase | ATP + L-Glutamine + H2O + Xanthosine 5'-phosphate => AMP + L-Glutamate + GMP + 2 H+ + Diphosphate | cytosol | 6.3.5.2 | WP_091145254.1 | -
GK2: Guanylate kinase  GMPdATP | DATP + GMP <=> DADP + GDP | cytosol | 2.7.4.8 | WP_091141858.1 | -
OMPDC: Orotidine-5'-phosphate decarboxylase | H+ + Orotidine 5'-phosphate => CO2 + UMP | cytosol | 4.1.1.23 | WP_091145107.1 | -
PRASCSi: Phosphoribosylaminoimidazolesuccinocarboxamide synthase | 5-amino-1-(5-phospho-D-ribosyl)imidazole-4-carboxylate + L-Aspartate + ATP => (S)-2-[5-Amino-1-(5-phospho-D-ribosyl)imidazole-4-carboxamido]succinate + ADP + H+ + Phosphate | cytosol | 6.3.2.6 | WP_091145822.1 | -

Genes: WP_091144324.1, WP_091140247.1, WP_091141775.1, WP_091140868.1, WP_091145270.1, WP_091146496.1, WP_091141634.1, WP_091144194.1, WP_091141910.1, WP_091143242.1, WP_091141858.1, WP_091141922.1, WP_091145254.1, WP_091141058.1, WP_091144332.1, WP_091145107.1, WP_091140830.1, WP_091144739.1, WP_091145215.1, WP_091145822.1, WP_091140778.1